AMP biosynthesis via de novo pathway in Ailuropoda melanoleuca

Class: Purine metabolism. Proteins placed by automatic annotation (unreviewed entries).

Sub-pathway: AMP from IMP
Step 1 of 2: adenylosuccinate synthase (EC 6.3.4.4). Genes: ADSSL1 (G1LMW5), ADSS (G1LRP6), ADSS2 (A0A7N5KIM2)
  IMP + L-aspartate + GTP = N(6)-(1,2-dicarboxyethyl)-AMP + GDP + phosphate + 2 H(+) [RHEA:15753]
Step 2 of 2: adenylosuccinate lyase (EC 4.3.2.2). Genes: ADSL (G1LX74)
  N(6)-(1,2-dicarboxyethyl)-AMP = fumarate + AMP [RHEA:16853]
  (2S)-2-[5-amino-1-(5-phospho-beta-D-ribosyl)imidazole-4-carboxamido]succinate = 5-amino-1-(5-phospho-beta-D-ribosyl)imidazole-4-carboxamide + fumarate [RHEA:23920]
